A KEGG organism pathway
Organism: Nakamurella sp. PAMC28650 (Prokaryotes > Bacteria > Actinomycetota > Nakamurella)
Projected from a reference pathway through KEGG orthologs, so not all of it need apply to this organism.

## Reaction sequence 1
1) Acetyl-CoA + Oxaloacetate <=> Citrate. Citrate + CoA <=> Acetyl-CoA + H2O + Oxaloacetate (R00351, EC 2.3.3.1). Catalysed by citrate synthase: H7F38_24540, H7F38_24580.
2) Citrate <=> cis-Aconitate. Citrate <=> cis-Aconitate + H2O (R01325, EC 4.2.1.3). Catalysed by aconitate hydratase: acnA (H7F38_17385).
3) cis-Aconitate <=> Isocitrate. Isocitrate <=> cis-Aconitate + H2O (R01900, EC 4.2.1.3). Catalysed by aconitate hydratase: acnA.
4) Isocitrate => Glyoxylate. Isocitrate <=> Succinate + Glyoxylate (R00479, EC 4.1.3.1). Catalysed by isocitrate/methylisocitrate lyase: aceA (H7F38_24820).
5) Acetyl-CoA + Glyoxylate <=> (S)-Malate. (S)-Malate + CoA <=> Acetyl-CoA + H2O + Glyoxylate (R00472, EC 2.3.3.9). Catalysed by malate synthase: aceB (H7F38_02220), H7F38_23875, aceB (H7F38_24815).
6) (S)-Malate <=> Oxaloacetate. (S)-Malate + NAD+ <=> Oxaloacetate + NADH + H+ (R00342, EC 1.1.1.37). Catalysed by malate dehydrogenase: H7F38_17560.

## Reaction sequence 2
1) Propanoyl-CoA => (S)-Methylmalonyl-CoA. ATP + Propanoyl-CoA + HCO3- <=> ADP + Orthophosphate + (S)-Methylmalonyl-CoA (R01859, EC 6.4.1.3). Catalysed by acetyl-CoA/propionyl-CoA/long-chain acyl-CoA carboxylase, biotin carboxylase, biotin carboxyl carrier protein: H7F38_21030; acetyl-CoA/propionyl-CoA carboxylase carboxyl transferase subunit: H7F38_18530; propionyl-CoA/long-chain acyl-CoA carboxylase carboxyl transferase subunit: H7F38_21020.
2) (S)-Methylmalonyl-CoA => (R)-Methylmalonyl-CoA. (R)-Methylmalonyl-CoA <=> (S)-Methylmalonyl-CoA (R02765, EC 5.1.99.1). Catalysed by methylmalonyl-CoA/ethylmalonyl-CoA epimerase: mce (H7F38_15835).
3) (R)-Methylmalonyl-CoA <=> Succinyl-CoA (R00833, EC 5.4.99.2). Catalysed by methylmalonyl-CoA mutase: scpA (H7F38_11025), H7F38_11030.

## Further reactions
Acetyl-CoA => Acetoacetyl-CoA. 2 Acetyl-CoA <=> CoA + Acetoacetyl-CoA (R00238, EC 2.3.1.9). Catalysed by acetyl-CoA C-acetyltransferase: H7F38_12950, H7F38_14530, H7F38_15575, H7F38_15840, H7F38_24175.
(2S)-Ethylmalonyl-CoA <=> (2R)-Ethylmalonyl-CoA (R09979, EC 5.1.99.1). Catalysed by methylmalonyl-CoA/ethylmalonyl-CoA epimerase: mce.
2-Phosphoglycolate => Glycolate. 2-Phosphoglycolate + H2O <=> Glycolate + Orthophosphate (R01334, EC 3.1.3.18). Catalysed by phosphoglycolate phosphatase: H7F38_24650.
Glycolate + Oxygen <=> Glyoxylate + Hydrogen peroxide (R00475, EC 1.1.3.15). Catalysed by glycolate dehydrogenase FAD-linked subunit: H7F38_00750, H7F38_05845.
Glycine => L-Serine. 5,10-Methylenetetrahydrofolate + Glycine + H2O <=> Tetrahydrofolate + L-Serine (R00945, EC 2.1.2.1). Catalysed by glycine hydroxymethyltransferase: H7F38_07080.
Glycine => Ammonia. Glycine + Tetrahydrofolate + NAD+ <=> 5,10-Methylenetetrahydrofolate + Ammonia + CO2 + NADH + H+ (R01221, EC 1.4.1.27). Catalysed by glycine cleavage system P protein (glycine dehydrogenase): gcvP (H7F38_12525); dihydrolipoyl dehydrogenase: lpdA (H7F38_20150); glycine cleavage system T protein (aminomethyltransferase): gcvT (H7F38_20135); glycine cleavage system H protein: gcvH (H7F38_12490).
Formate <=> CO2. Formate + NAD+ <=> H+ + CO2 + NADH (R00519, EC 1.17.1.9). Catalysed by formate dehydrogenase major subunit: fdnG (H7F38_24240).
2-Oxoglutarate + Glyoxylate => 2-Hydroxy-3-oxoadipate. 2-Hydroxy-3-oxoadipate + CO2 <=> 2-Oxoglutarate + Glyoxylate (R00474, EC 2.2.1.5). Catalysed by multifunctional 2-oxoglutarate metabolism enzyme: H7F38_22280.
Glycolate => Glyoxylate. Glycolate + Acceptor <=> Glyoxylate + Reduced acceptor (R00476, EC 1.1.99.14). Catalysed by glycolate dehydrogenase FAD-linked subunit: H7F38_00750, H7F38_05845.
L-Glutamate => L-Glutamine. ATP + L-Glutamate + Ammonia <=> ADP + Orthophosphate + L-Glutamine (R00253, EC 6.3.1.2). Catalysed by glutamine synthetase: glnA (H7F38_15105), glnA (H7F38_20025), H7F38_20125, H7F38_20580, H7F38_25015.
D-Glycerate => 2-Phospho-D-glycerate. D-Glycerate + ATP <=> 2-Phospho-D-glycerate + ADP (R08572, EC 2.7.1.165). Catalysed by glycerate 2-kinase: H7F38_01010.
Acetate => Acetyl-CoA. ATP + Acetate + CoA <=> AMP + Diphosphate + Acetyl-CoA (R00235, EC 6.2.1.1). Catalysed by acetyl-CoA synthetase: acs (H7F38_07585), acs (H7F38_20560).
N-Formylderivatives => Formate. 10-Formyltetrahydrofolate + H2O <=> Formate + Tetrahydrofolate (R00944, EC 3.5.1.10). Catalysed by formyltetrahydrofolate deformylase: purU (H7F38_00040), purU (H7F38_07120).

The pathway described above: Glyoxylate and dicarboxylate metabolism - Nakamurella sp. PAMC28650
KEGG pathway naka00630
Class: Metabolism > Carbohydrate metabolism

## Modules complete in this genome
Glyoxylate cycle (M00012)
Propanoyl-CoA metabolism, propanoyl-CoA => succinyl-CoA (M00741)
Glycine cleavage system (M00621)
